Organism: Coprobacter fastidiosus NSB1 = JCM 33896. Proteins placed by automatic annotation (unreviewed entries).

Sub-pathway: menaquinol from 1,4-dihydroxy-2-naphthoate
Step 1 of 2: 1,4-dihydroxy-2-naphthoate polyprenyltransferase (EC 2.5.1.74). Genes: menA (BC742_2170, A0A495VML4)
  an all-trans-polyprenyl diphosphate + 1,4-dihydroxy-2-naphthoate + H(+) = a 2-demethylmenaquinol + CO2 + diphosphate [RHEA:26478]
Step 2 of 2: demethylmenaquinone methyltransferase (EC 2.1.1.163). Genes: menG (BC742_0788, A0A495WGG1)
  a 2-demethylmenaquinol + S-adenosyl-L-methionine = a menaquinol + S-adenosyl-L-homocysteine + H(+) [RHEA:42640]

Not placed at a step:
Member: 2-succinyl-5-enolpyruvyl-6-hydroxy-3-cyclohexene-1-carboxylic-acid synthase (EC 2.2.1.9). Genes: menD (BC742_0630, A0A495WED6)
  isochorismate + 2-oxoglutarate + H(+) = 5-enolpyruvoyl-6-hydroxy-2-succinyl-cyclohex-3-ene-1-carboxylate + CO2 [RHEA:25593]
Member: 1,4-dihydroxy-2-naphthoyl-CoA synthase (EC 4.1.3.36). Genes: menB (BC742_0629, A0A495WIM8)
  2-succinylbenzoyl-CoA + H(+) = 1,4-dihydroxy-2-naphthoyl-CoA + H2O [RHEA:26562]

Pathway: menaquinone biosynthesis (quinol/quinone metabolism) in Coprobacter fastidiosus NSB1 = JCM 33896.
